One subsystem of Photobacterium_phosphoreum_S48_bc43_testmultiplegenomes (TheMEMOLab/SalmonMicrobialGenomeAtlas_SMGA), a genome-scale metabolic model of Photobacterium phosphoreum: 3 reactions and 14 genes.
The model file names no subsystems; reactions are grouped by the subsystem or pathway that their identifiers have in BiGG, VMH, KEGG or MetaCyc, so a group may be only a fragment of its pathway.

- NAD+ + CoA + Acetaldehyde ⇌ H+ + NADH + Acetyl-CoA in the cytosol. acetaldehyde NAD plus oxidoreductase CoA acetylating (EC 1.2.1.10), encoded by (Photobacterium_phosphoreum_S48_bc43__testmultiplegenomes.RAST.CDS.3062 or Photobacterium_phosphoreum_S48_bc43__testmultiplegenomes.RAST.CDS.3056 or Photobacterium_phosphoreum_S48_bc43__testmultiplegenomes.RAST.CDS.1315 or Photobacterium_phosphoreum_S48_bc43__testmultiplegenomes.RAST.CDS.1266 or Photobacterium_phosphoreum_S48_bc43__testmultiplegenomes.RAST.CDS.3496 or Photobacterium_phosphoreum_S48_bc43__testmultiplegenomes.RAST.CDS.1267) or (Photobacterium_phosphoreum_S48_bc43__testmultiplegenomes.RAST.CDS.1266 or Photobacterium_phosphoreum_S48_bc43__testmultiplegenomes.RAST.CDS.1267).
- 2-Oxoglutarate + L-Phenylalanine ⇌ L-Glutamate + Phenylpyruvate in the cytosol. L Phenylalanine 2 oxoglutarate aminotransferase (EC 2.6.1.1, 2.6.1.5, 2.6.1.57), encoded by (Photobacterium_phosphoreum_S48_bc43__testmultiplegenomes.RAST.CDS.1252 or Photobacterium_phosphoreum_S48_bc43__testmultiplegenomes.RAST.CDS.1251) or (Photobacterium_phosphoreum_S48_bc43__testmultiplegenomes.RAST.CDS.4024 or Photobacterium_phosphoreum_S48_bc43__testmultiplegenomes.RAST.CDS.1490).
- 4 H+ + NAD+ + (3S)-3-Hydroxyadipyl-CoA ⇌ NADH + 3-Oxoadipyl-CoA in the cytosol. S 3 hydroxyacyl CoA NAD plus oxidoreductase (EC 1.1.1.157, 1.1.1.35), encoded by Photobacterium_phosphoreum_S48_bc43__testmultiplegenomes.RAST.CDS.1090 or Photobacterium_phosphoreum_S48_bc43__testmultiplegenomes.RAST.CDS.1089 or Photobacterium_phosphoreum_S48_bc43__testmultiplegenomes.RAST.CDS.1088 or Photobacterium_phosphoreum_S48_bc43__testmultiplegenomes.RAST.CDS.135.

Subsystem: Phenylalanine metabolism